Organism: Mus musculus (translated from human by orthology)

Regulation collected from pathway and interaction resources:
1. Signalling regulators without a cited paper, each inhibits [this gene product]: Snca [Wang]
2. Foxp3 (Forkhead box protein P3) regulates transcription of [this gene product] [HTRIdb; PMID 20554955]
3. Binding partners, no direction known: Adrm1 [HINT, Wang; PMID 19490896, 33961781]; Adrm1b [HINT, Wang; PMID 19490896, 33961781]; Psma1 [Macrophage, Wang; PMID 15653075, 9620878, 9741626]; Psma2 [Macrophage, Wang; PMID 15653075, 9620878, 9741626]; Psma3 [Macrophage, Wang; PMID 15653075, 9620878, 9741626]; Psma4 [Macrophage, Wang; PMID 15653075, 9620878, 9741626]; Psma5 [Macrophage, Wang; PMID 15653075, 9620878, 9741626]; Psma7 [Macrophage, Wang; PMID 15653075, 9620878, 9741626]; Psmb1 [Macrophage, Wang; PMID 9620878, 9741626]; Psmb10 [Macrophage, Wang; PMID 15653075]; Psmb2 [Macrophage, Wang; PMID 9620878, 9741626]; Psmb3 [Macrophage, Wang; PMID 15653075, 9620878, 9741626]; Psmb4 [Macrophage, Wang; PMID 15653075, 9620878, 9741626]; Psmb5 [Macrophage, Wang; PMID 9620878, 9741626]; Psmb6 [Macrophage, Wang; PMID 15653075, 9620878, 9741626]; Psmb7 [Macrophage, Wang; PMID 15653075, 9620878, 9741626]; Psmb8 [Macrophage, Wang; PMID 15653075, 9620878, 9741626]; Psmb9 [Macrophage, Wang; PMID 15653075]; Psmc1 [HINT, HPRD, HuRI, IntAct, Macrophage, SPIKE, Wang; PMID 10625621, 19490896, 22901813, 26496610, 30217970, 33961781, 25416956, 31515488, 32296183, 9476896, 16189514]; Psmc2 [HINT, HPRD, HuRI, IntAct, Macrophage, SPIKE, Wang; PMID 10625621, 19490896, 30217970, 33961781, 16189514, 21516116, 25416956, 27107012, 31515488, 32296183, 9476896]; Psmc3 [HINT, Macrophage, Wang; PMID 19490896, 33961781, 9476896]; Psmc4 [HINT, Macrophage, Wang; PMID 19490896, 33961781, 9476896]; Psmc5 [HINT, Macrophage, Wang; PMID 19490896, 33961781, 9476896]; Psmc6 [HINT, Macrophage, Wang; PMID 19490896, 33961781, 9476896]; Psmd1 [HINT, Macrophage, Wang; PMID 19490896, 33961781, 9476896]; Psmd11 [Macrophage, Wang; PMID 9476896]; Psmd12 [HINT, Wang; PMID 19490896, 33961781]; Psmd13 [HINT, Macrophage, Wang; PMID 19490896, 33961781, 9476896]; Psmd14 [HINT, Wang; PMID 19490896, 33961781]; Psmd2 [HINT, HPRD, Macrophage, SPIKE, Wang; PMID 10625621, 19490896, 33961781, 9476896, 16189514]
4. Binding partners, no direction known: Psmd3 [HINT, Macrophage, Wang; PMID 19490896, 33961781, 9476896]; Psmd4 [HINT, Macrophage, Wang; PMID 19490896, 33961781, 9476896]; Psmd6 [HINT, Macrophage, Wang; PMID 19490896, 33961781, 9476896]; Psmd7 [HINT, Macrophage, Wang; PMID 19490896, 33961781, 9476896]; Psmd8 [HINT, Macrophage, Wang; PMID 19490896, 33961781, 9476896]

Target: Psmd5
Identifier: Q8BJY1
Protein name: 26S proteasome non-ATPase regulatory subunit 5